# Flavobacterium sp. JP2137

Carbohydrate-active enzymes of this genome, by CAZy family (locus or protein name [GenBank protein]).
Taxonomy ID: 3414510
Lineage: cellular organisms; Bacteria; Pseudomonadati; FCB group; Bacteroidota/Chlorobiota group; Bacteroidota; Flavobacteriia; Flavobacteriales; Flavobacteriaceae; Flavobacterium; unclassified Flavobacterium
Glycoside Hydrolases (GH) in 7 proteins; GlycosylTransferases (GT) in 37 proteins; Carbohydrate Esterases (CE) in 4 proteins; Carbohydrate-Binding Modules (CBM) in 4 proteins

GH3 (1): ACQZ43_13965 [XUE12961.1]
GH23 (1): ACQZ43_15750 [XUE13292.1]
GH23+CBM50+CBM50 (1): ACQZ43_04160 [XUE14151.1]
GH25 (1): ACQZ43_02310 [XUE13795.1]
GH73+CBM50 (1): ACQZ43_06210 [XUE14534.1]
GH163 (1): ACQZ43_09830 [XUE12181.1]
GH171 (1): ACQZ43_00470 [XUE13443.1]
GT2 (16): ACQZ43_14760 (fragment) [XUE13112.1]; ACQZ43_09840 [XUE12183.1]; ACQZ43_07620 [XUE14799.1]; ACQZ43_07500 [XUE14775.1]; ACQZ43_14765 [XUE13113.1]; ACQZ43_14300 [XUE13027.1]; ACQZ43_14675 [XUE13095.1]; ACQZ43_14285 [XUE13024.1]; ACQZ43_12855 [XUE12749.1]; ACQZ43_14310 [XUE13029.1]; ACQZ43_04335 [XUE14185.1]; ACQZ43_02665 [XUE13862.1]; ACQZ43_12165 [XUE12621.1]; ACQZ43_14770 [XUE13114.1]; ACQZ43_03390 [XUE14003.1]; ACQZ43_06490 [XUE14584.1]
GT4 (7): ACQZ43_04355 [XUE14189.1]; ACQZ43_07170 [XUE14713.1]; ACQZ43_14290 [XUE13025.1]; ACQZ43_14295 [XUE13026.1]; ACQZ43_07155 [XUE14710.1]; ACQZ43_02350 (fragment) [XUE13802.1]; ACQZ43_13960 (BshA) [XUE12960.1]
GT5 (1): ACQZ43_04820 (fragment) [XUE14278.1]
GT19 (1): ACQZ43_02290 (LpxB) [XUE13791.1]
GT20 (2): ACQZ43_10850 [XUE12373.1]; ACQZ43_10885 [XUE12380.1]
GT28 (1): ACQZ43_05865 (MurG) [XUE14469.1]
GT30 (1): ACQZ43_00855 [XUE13517.1]
GT51 (3): ACQZ43_01400 (PbpC) [XUE13618.1]; ACQZ43_03785 [XUE14081.1]; ACQZ43_05445 (MtgA) [XUE14393.1]
GT119 (2): ACQZ43_05860 [XUE14864.1]; ACQZ43_00790 (RodA) [XUE13506.1]
GTnc (3): ACQZ43_13530 [XUE12877.1]; ACQZ43_02605 [XUE13851.1]; ACQZ43_16110 [XUE13360.1]
CE4 (2): ACQZ43_05690 [XUE14440.1]; ACQZ43_03420 [XUE14009.1]
CE11 (1): ACQZ43_10345 [XUE12281.1]
CE14 (1): ACQZ43_12645 (Bshb1) [XUE14893.1]
CBM50 (1): ACQZ43_15470 [XUE13242.1]
CBM50+CBM50+CBM50+CBM50 (1): ACQZ43_12330 [XUE12654.1]